# RNA processing > organelle machinery > pre-mRNA splicing > mitochondrial RNA splicing > group-II intron splicing > splicing factor (MISF26)

Organism: Salvia bowleyana
Source: MapMan bin assignment (PLAZA 5.0)

Genes assigned to this bin (1):
- SalBow1G1723

Identifier: 16.11.4.2.1.10
Parent bin: RNA processing > organelle machinery > pre-mRNA splicing > mitochondrial RNA splicing > group-II intron splicing
